Histidine metabolism in Bifidobacterium animalis subsp animalis YL2
Subsystem of AGORA2 Bifidobacterium animalis subsp animalis YL2, a genome-scale metabolic model of Bifidobacterium animalis subsp animalis YL2, version 2.01. It holds 9 reactions and 9 genes.

reaction | equation | compartment | EC | gene rule | PMID
ATP phosphoribosyltransferase | ATP + 5-Phospho-alpha-D-ribose 1-diphosphate → Diphosphate + 1-(5-Phosphoribosyl)-ATP | cytosol | 2.4.2.17 | Bifidobacterium_animalis_subsp_animalis_YL2__.RAST.CDS.1531 | -
phosphoribosyl-ATP pyrophosphatase | H2O + 1-(5-Phosphoribosyl)-ATP → H+ + Diphosphate + 1-(5-Phosphoribosyl)-AMP | cytosol | 3.6.1.31 | Bifidobacterium_animalis_subsp_animalis_YL2__.RAST.CDS.1543 and Bifidobacterium_animalis_subsp_animalis_YL2__.RAST.CDS.1532 | -
phosphoribosyl-AMP cyclohydrolase | H2O + 1-(5-Phosphoribosyl)-AMP → 1-(5-Phosphoribosyl)-5-[(5-phosphoribosylamino)methylideneamino]imidazole-4-carboxamide | cytosol | 3.5.4.19 | Bifidobacterium_animalis_subsp_animalis_YL2__.RAST.CDS.1543 and Bifidobacterium_animalis_subsp_animalis_YL2__.RAST.CDS.1532 | -
1-(5-phosphoribosyl)-5-[(5-phosphoribosylamino)methylideneamino)imidazole-4-carboxamide isomerase | 1-(5-Phosphoribosyl)-5-[(5-phosphoribosylamino)methylideneamino]imidazole-4-carboxamide ⇌ 5-[(5-phospho-1-deoxyribulos-1-ylamino)methylideneamino]-1-(5-phosphoribosyl)imidazole-4-carboxamide | cytosol | 5.3.1.16 | Bifidobacterium_animalis_subsp_animalis_YL2__.RAST.CDS.1118 | -
Imidazole-glycerol-3-phosphate synthase | L-glutamine + 5-[(5-phospho-1-deoxyribulos-1-ylamino)methylideneamino]-1-(5-phosphoribosyl)imidazole-4-carboxamide → 5-Amino-1-(5-Phospho-D-ribosyl)imidazole-4-carboxamide + D-erythro-1-(Imidazol-4-yl)glycerol 3-phosphate + L-glutamate + H+ | cytosol | 2.4.2.- | Bifidobacterium_animalis_subsp_animalis_YL2__.RAST.CDS.1544 and Bifidobacterium_animalis_subsp_animalis_YL2__.RAST.CDS.1117 | -
imidazoleglycerol-phosphate dehydratase | D-erythro-1-(Imidazol-4-yl)glycerol 3-phosphate → H2O + 3-(Imidazol-4-yl)-2-oxopropyl phosphate | cytosol | 4.2.1.19 | Bifidobacterium_animalis_subsp_animalis_YL2__.RAST.CDS.1115 | -
Histidinol-phosphate aminotransferase (EC 2.6.1.9) | 2-Oxoglutarate + L-Histidinol phosphate ⇌ L-glutamate + 3-(Imidazol-4-yl)-2-oxopropyl phosphate | cytosol | 2.6.1.9 | Bifidobacterium_animalis_subsp_animalis_YL2__.RAST.CDS.1114 and unknown gene | -
L-histidinol:NAD+ oxidoreductase | L-Histidinol + NAD+ ⇌ H+ + L-Histidinal + NADH | cytosol | - | Bifidobacterium_animalis_subsp_animalis_YL2__.RAST.CDS.1113 | -
L-histidinal:NAD+ oxidoreductase | H2O + L-Histidinal + NAD+ → 2 H+ + L-histidine + NADH | cytosol | - | Bifidobacterium_animalis_subsp_animalis_YL2__.RAST.CDS.1113 | -

Genes: Bifidobacterium_animalis_subsp_animalis_YL2__.RAST.CDS.1531, Bifidobacterium_animalis_subsp_animalis_YL2__.RAST.CDS.1113, Bifidobacterium_animalis_subsp_animalis_YL2__.RAST.CDS.1114, Bifidobacterium_animalis_subsp_animalis_YL2__.RAST.CDS.1544, Bifidobacterium_animalis_subsp_animalis_YL2__.RAST.CDS.1117, Bifidobacterium_animalis_subsp_animalis_YL2__.RAST.CDS.1115, Bifidobacterium_animalis_subsp_animalis_YL2__.RAST.CDS.1543, Bifidobacterium_animalis_subsp_animalis_YL2__.RAST.CDS.1532, Bifidobacterium_animalis_subsp_animalis_YL2__.RAST.CDS.1118